TRNA-queuosine biosynthesis in Pedobacter caeni

Class: tRNA modification. Proteins placed by automatic annotation (unreviewed entries).

Member: tRNA-guanosine(34) preQ1 transglycosylase (EC 2.4.2.29). Genes: tgt (SAMN04488522_104538, A0A1M5H7F2)
  7-aminomethyl-7-carbaguanine + guanosine(34) in tRNA = 7-aminomethyl-7-carbaguanosine(34) in tRNA + guanine [RHEA:24104]
Member: S-adenosylmethionine:tRNA ribosyltransferase-isomerase (EC 2.4.99.17). Genes: queA (SAMN04488522_105129, A0A1M5IZ54)
  7-aminomethyl-7-carbaguanosine(34) in tRNA + S-adenosyl-L-methionine = epoxyqueuosine(34) in tRNA + adenine + L-methionine + 2 H(+) [RHEA:32155]
Member: epoxyqueuosine reductase (EC 1.17.99.6). Genes: queG (SAMN04488522_1011468, A0A1M4X221)
  epoxyqueuosine(34) in tRNA + AH2 = queuosine(34) in tRNA + A + H2O [RHEA:32159]
